Protoheme biosynthesis in Actinopolymorpha rutila

Class: Porphyrin-containing compound metabolism. Proteins placed by automatic annotation (unreviewed entries).

Member: coproporphyrinogen III oxidase (coproporphyrin-forming) (EC 1.3.3.15). Genes: F4554_003286 (A0A852ZFI9)
  coproporphyrinogen III + 3 O2 = coproporphyrin III + 3 H2O2 [RHEA:43436]
Member: coproporphyrin ferrochelatase (EC 4.99.1.9). Genes: cpfC (F4554_003329, A0A852ZC63)
  Fe-coproporphyrin III + 2 H(+) = coproporphyrin III + Fe(2+) [RHEA:49572]
